Organism: Triticum aestivum
Source: MapMan bin assignment (PLAZA 5.0)

Genes assigned to this bin (3):
- LOC123161174 (O-methyltransferase MdmC)
- LOC123167786 (O-methyltransferase MdmC)
- LOC123147372 (O-methyltransferase MdmC)

MapMan bin: Protein modification > methylation > glutamate O-carboxy-methyltransferase
Identifier: 18.10.1
Parent bin: Protein modification > methylation
